Organism: Legionella waltersii. Proteins placed by automatic annotation (unreviewed entries).

Sub-pathway: L-proline from L-glutamate 5-semialdehyde
Step 1 of 1: pyrroline-5-carboxylate reductase (EC 1.5.1.2). Genes: proC (Lwal_0540, A0A0W1AN52)
  L-proline + NAD(+) = (S)-1-pyrroline-5-carboxylate + NADH + 2 H(+) [RHEA:14105]
  L-proline + NADP(+) = (S)-1-pyrroline-5-carboxylate + NADPH + 2 H(+) [RHEA:14109]

Pathway: L-proline biosynthesis (amino-acid biosynthesis) in Legionella waltersii.
